A KEGG organism pathway
Organism: Anaeromicropila herbilytica (Prokaryotes > Bacteria > Clostridia > Anaeromicropila)
Genes are placed on KEGG's reference pathway by orthology. The organism may not use every step.

Reactions
* 2-Phosphoglycolate => Glycolate. 2-Phosphoglycolate + H2O <=> Glycolate + Orthophosphate (R01334, EC 3.1.3.18). Catalysed by phosphoglycolate phosphatase: bsdtb5_32100.
* Glycine => L-Serine. 5,10-Methylenetetrahydrofolate + Glycine + H2O <=> Tetrahydrofolate + L-Serine (R00945, EC 2.1.2.1). Catalysed by glycine hydroxymethyltransferase: bsdtb5_34210.
* L-Glutamate => L-Glutamine. ATP + L-Glutamate + Ammonia <=> ADP + Orthophosphate + L-Glutamine (R00253, EC 6.3.1.2). Catalysed by glutamine synthetase: glnA (bsdtb5_12810), bsdtb5_33120.
* D-Glycerate => 2-Phospho-D-glycerate. D-Glycerate + ATP <=> 2-Phospho-D-glycerate + ADP (R08572, EC 2.7.1.165). Catalysed by glycerate 2-kinase: garK (bsdtb5_15220).
* Ethylene glycol <=> Glycolaldehyde. Ethylene glycol + NAD+ <=> Glycolaldehyde + NADH + H+ (R01781, EC 1.1.1.77). Catalysed by lactaldehyde reductase: bsdtb5_04310.

Name of this pathway: Glyoxylate and dicarboxylate metabolism - Anaeromicropila herbilytica
KEGG pathway ahb00630
Class: Metabolism > Carbohydrate metabolism
